Organism: Allochromatium palmeri. Proteins placed by automatic annotation (unreviewed entries).

Sub-pathway: phenylpyruvate from prephenate
Step 1 of 1: prephenate dehydratase (EC 4.2.1.51); chorismate mutase (EC 5.4.99.5). Genes: pheA (GJ668_02740, A0A6N8EAV9)
  prephenate + H(+) = 3-phenylpyruvate + CO2 + H2O [RHEA:21648]
  chorismate = prephenate [RHEA:13897]

Pathway: L-phenylalanine biosynthesis (amino-acid biosynthesis) in Allochromatium palmeri.
